UDP-alpha-D-glucuronate biosynthesis in Caballeronia telluris

Class: Nucleotide-sugar biosynthesis. Proteins placed by automatic annotation (unreviewed entries).

Sub-pathway: UDP-alpha-D-glucuronate from UDP-alpha-D-glucose
Step 1 of 1: UDP-glucose 6-dehydrogenase (EC 1.1.1.22). Genes: AWB66_01860 (A0A158GNL8), AWB66_04881 (A0A158JXP4)
  UDP-alpha-D-glucose + 2 NAD(+) + H2O = UDP-alpha-D-glucuronate + 2 NADH + 3 H(+) [RHEA:23596]
